Organism: Leptospira ilyithenensis. Proteins placed by automatic annotation (unreviewed entries).

Member: apolipoprotein N-acyltransferase (EC 2.3.1.269). Genes: lnt (EHS11_09320, A0A4R9LNS5), lnt (EHS11_09965, A0A4R9LRI5)
  N-terminal S-1,2-diacyl-sn-glyceryl-L-cysteinyl-[lipoprotein] + a glycerophospholipid = N-acyl-S-1,2-diacyl-sn-glyceryl-L-cysteinyl-[lipoprotein] + a 2-acyl-sn-glycero-3-phospholipid + H(+) [RHEA:48228]

Pathway: lipoprotein biosynthesis (N-acyl transfer) (protein modification) in Leptospira ilyithenensis.
